A KEGG organism pathway
Organism: Azospirillum oryzae (Prokaryotes > Bacteria > Alphaproteobacteria > Azospirillum)
Projected from a reference pathway through KEGG orthologs, so not all of it need apply to this organism.
Only part of this genome's gene assignments is listed here.

Reaction sequence 1:
1) Phosphatidylethanolamine => Phosphatidyl-N-methylethanolamine. S-Adenosyl-L-methionine + Phosphatidylethanolamine <=> S-Adenosyl-L-homocysteine + Phosphatidyl-N-methylethanolamine (R02056, EC 2.1.1.17). Catalysed by phosphatidylethanolamine/phosphatidyl-N-methylethanolamine N-methyltransferase: HUE56_03445, HUE56_15450, HUE56_22855.
2) Phosphatidyl-N-methylethanolamine => Phosphatidyl-N-dimethylethanolamine. S-Adenosyl-L-methionine + Phosphatidyl-N-methylethanolamine <=> S-Adenosyl-L-homocysteine + Phosphatidyl-N-dimethylethanolamine (R03424, EC 2.1.1.71). Catalysed by phosphatidylethanolamine/phosphatidyl-N-methylethanolamine N-methyltransferase: HUE56_03445, HUE56_15450, HUE56_22855.
3) Phosphatidyl-N-dimethylethanolamine => Phosphatidylcholine. S-Adenosyl-L-methionine + Phosphatidyl-N-dimethylethanolamine <=> S-Adenosyl-L-homocysteine + Phosphatidylcholine (R01320, EC 2.1.1.71). Catalysed by phosphatidylethanolamine/phosphatidyl-N-methylethanolamine N-methyltransferase: HUE56_03445, HUE56_15450, HUE56_22855.

Reaction sequence 2:
1) Phosphatidate => CDP-diacylglycerol. CTP + Phosphatidate <=> Diphosphate + CDP-diacylglycerol (R01799, EC 2.7.7.41). Catalysed by phosphatidate cytidylyltransferase: HUE56_07890, HUE56_18245.
2) CDP-diacylglycerol => Phosphatidylserine. CDP-diacylglycerol + L-Serine <=> CMP + Phosphatidylserine (R01800, EC 2.7.8.8). Catalysed by CDP-diacylglycerol---serine O-phosphatidyltransferase: HUE56_14100.
3) Phosphatidylserine => Phosphatidylethanolamine. Phosphatidylserine <=> Phosphatidylethanolamine + CO2 (R02055, EC 4.1.1.65). Catalysed by phosphatidylserine decarboxylase: HUE56_14095.

Further reactions:
* Phosphatidylcholine => Phosphatidate. Phosphatidylcholine + H2O <=> Phosphatidate + Choline (R01310, EC 3.1.4.4). Catalysed by phospholipase D1/2: HUE56_05330.
* 1,2-Diacyl-sn-glycerol => Phosphatidate. ATP + 1,2-Diacyl-sn-glycerol <=> ADP + Phosphatidate (R02240, EC 2.7.1.107). Catalysed by diacylglycerol kinase (ATP): HUE56_20585.
* Phosphatidylcholine => Choline phosphate + 1,2-Diacyl-sn-glycerol. Phosphatidylcholine + H2O <=> 1,2-Diacyl-sn-glycerol + Choline phosphate (R01312, EC 3.1.4.3). Catalysed by phospholipase C: HUE56_01260.
* sn-Glycero-3-phosphocholine => sn-Glycerol 3-phosphate + Choline. sn-Glycero-3-phosphocholine + H2O <=> Choline + sn-Glycerol 3-phosphate (R01030, EC 3.1.4.46). Catalysed by glycerophosphoryl diester phosphodiesterase: HUE56_09115.
* sn-Glycerol 3-phosphate <=> Glycerone phosphate. sn-Glycerol 3-phosphate + NAD+ <=> Glycerone phosphate + NADH + H+ (R00842, EC 1.1.1.94). Catalysed by glycerol-3-phosphate dehydrogenase (NAD(P)+): HUE56_21770.
* 1-Acyl-sn-glycerol 3-phosphate => Phosphatidate. Phosphatidate + CoA <=> 1-Acyl-sn-glycerol 3-phosphate + Acyl-CoA (R02241, EC 2.3.1.51). Catalysed by 1-acyl-sn-glycerol-3-phosphate acyltransferase: HUE56_05900.
* sn-Glycerol 3-phosphate <=> Glycerone phosphate. sn-Glycerol 3-phosphate + NADP+ <=> Glycerone phosphate + NADPH + H+ (R00844, EC 1.1.1.94). Catalysed by glycerol-3-phosphate dehydrogenase (NAD(P)+): HUE56_21770.
* sn-Glycerol 3-phosphate <=> Glycerone phosphate. sn-Glycerol 3-phosphate + FAD <=> Glycerone phosphate + FADH2 (R00848, EC 1.1.5.3). Catalysed by glycerol-3-phosphate dehydrogenase: glpD (HUE56_22920).
* sn-Glycerol 3-phosphate => 1-Acyl-sn-glycerol 3-phosphate. Acyl phosphate + sn-Glycerol 3-phosphate <=> 1-Acyl-sn-glycerol 3-phosphate + Orthophosphate (R12241, EC 2.3.1.275). Catalysed by acyl phosphate:glycerol-3-phosphate acyltransferase: plsY (HUE56_16695).
* Phosphatidylethanolamine => Phosphatidate. Phosphatidylethanolamine + H2O <=> Ethanolamine + Phosphatidate (R02051, EC 3.1.4.4). Catalysed by phospholipase D1/2: HUE56_05330.
* Phosphatidylethanolamine => Ethanolamine phosphate + 1,2-Diacyl-sn-glycerol. Phosphatidylethanolamine + H2O <=> 1,2-Diacyl-sn-glycerol + Ethanolamine phosphate (R02052, EC 3.1.4.3). Catalysed by phospholipase C: HUE56_01260.
* Ethanolamine <=> Acetaldehyde. Ethanolamine <=> Acetaldehyde + Ammonia (R00749, EC 4.3.1.7). Catalysed by ethanolamine ammonia-lyase large subunit: HUE56_05355; ethanolamine ammonia-lyase small subunit: eutC (HUE56_05350).
* sn-Glycero-3-phosphoethanolamine => Ethanolamine + sn-Glycerol 3-phosphate. sn-Glycero-3-phosphoethanolamine + H2O <=> Ethanolamine + sn-Glycerol 3-phosphate (R01470, EC 3.1.4.46). Catalysed by glycerophosphoryl diester phosphodiesterase: HUE56_09115.
* 2-Acyl-sn-glycero-3-phosphoethanolamine => Phosphatidylethanolamine. Acyl-[acyl-carrier protein] + 2-Acyl-sn-glycero-3-phosphoethanolamine <=> Acyl-carrier protein + Phosphatidylethanolamine (R04864, EC 2.3.1.40). Catalysed by acyl-[acyl-carrier-protein]-phospholipid O-acyltransferase / long-chain-fatty-acid--[acyl-carrier-protein] ligase: HUE56_07905.
* CDP-diacylglycerol => Phosphatidylglycerophosphate. CDP-diacylglycerol + sn-Glycerol 3-phosphate <=> CMP + Phosphatidylglycerophosphate (R01801, EC 2.7.8.5). Catalysed by CDP-diacylglycerol---glycerol-3-phosphate 3-phosphatidyltransferase: pgsA (HUE56_16790).
* Phosphatidylglycerol => 1,2-Diacyl-sn-glycerol + 1,2-Diacyl-sn-glycerol. Phosphatidylglycerol + H2O <=> 1,2-Diacyl-sn-glycerol + sn-Glycerol 3-phosphate (R02027, EC 3.1.4.3). Catalysed by phospholipase C: HUE56_01260.
* CDP-diacylglycerol + Phosphatidylglycerol => Cardiolipin. Phosphatidylglycerol + CDP-diacylglycerol <=> Cardiolipin + CMP (R02030, EC 2.7.8.41). Catalysed by cardiolipin synthase (CMP-forming): HUE56_17975.
* CDP-diacylglycerol => Phosphatidylcholine. CDP-diacylglycerol + Choline <=> CMP + Phosphatidylcholine (R05794, EC 2.7.8.24). Catalysed by phosphatidylcholine synthase: HUE56_21270.

Other genes on the map:
* HUE56_20640: alpha/beta hydrolase [K01048; EC 3.1.1.5]

This pathway is Glycerophospholipid metabolism - Azospirillum oryzae.
KEGG pathway aoz00564
Class: Metabolism > Lipid metabolism

Modules complete in this genome:
* Phosphatidylcholine (PC) biosynthesis, PE => PC (M00091)
* Phosphatidylethanolamine (PE) biosynthesis, PA => PS => PE (M00093)
